Organism: Sus scrofa

Receptors in cell-cell communication lists:
ADGRG6: listed by ConnectomeDB2025; inferred from the human pair; PMID 25118328
DDR1: listed by ConnectomeDB2025; inferred from the human pair; PMID 9659900
DDR2: listed by ConnectomeDB2025; inferred from the human pair; PMID 9659900
ITGA2: listed by ConnectomeDB2025; inferred from the human pair; PMID 10381815, 12123670
ITGB1 (Integrin beta-1): listed by ConnectomeDB2025; inferred from the human pair; PMID 10381815, 12123670

Ligand: COL4A6